D-alanine biosynthesis in Planococcus salinus

Class: Amino-acid biosynthesis. Proteins placed by automatic annotation (unreviewed entries).

Sub-pathway: D-alanine from L-alanine
Step 1 of 1: alanine racemase (EC 5.1.1.1). Genes: alr (EEX84_14000, A0A3M8P4I2)
  L-alanine = D-alanine [RHEA:20249]
